A KEGG organism pathway
Organism: Neoundibacterium piscinae (Prokaryotes > Bacteria > Betaproteobacteria > Neoundibacterium)
Projected from a reference pathway through KEGG orthologs, so not all of it need apply to this organism.

Genes
* fliF (EJG51_002205): flagellar M-ring protein FliF [K02409]
* fliG (EJG51_002200): flagellar motor switch protein FliG [K02410]
* EJG51_002195: hypothetical protein [K02411]
* fliI (EJG51_002185): flagellar protein export ATPase FliI [K02412; EC 7.4.2.8]
* fliJ (EJG51_002180): flagellar export protein FliJ [K02413]
* EJG51_002175: hypothetical protein [K02414]
* fliL (EJG51_002170): flagellar basal body-associated protein FliL [K02415]
* EJG51_012400: flagellar basal body-associated FliL family protein [K02415]
* fliM (EJG51_002165): flagellar motor switch protein FliM [K02416]
* fliN (EJG51_002160): flagellar motor switch protein FliN [K02417]
* fliO (EJG51_002155): flagellar biosynthetic protein FliO [K02418]
* fliQ (EJG51_002145): flagellar biosynthesis protein FliQ [K02420]
* fliR (EJG51_002140): flagellar biosynthetic protein FliR [K02421]
* flgA (EJG51_001475): flagellar basal body P-ring formation protein FlgA [K02386]
* flgB (EJG51_001480): flagellar basal body rod protein FlgB [K02387]
* EJG51_002905: hypothetical protein [K02387]
* flgC (EJG51_001485): flagellar basal body rod protein FlgC [K02388]
* flgD (EJG51_001490): flagellar hook assembly protein FlgD [K02389]
* flgE (EJG51_001495): flagellar hook protein FlgE [K02390]
* flgF (EJG51_001500): flagellar basal-body rod protein FlgF [K02391]
* flgG (EJG51_001505): flagellar basal-body rod protein FlgG [K02392]
* EJG51_001510: flagellar biosynthesis protein FlgH [K02393]
* EJG51_001515: flagellar basal body P-ring protein FlgI [K02394]
* flgJ (EJG51_001520): flagellar assembly peptidoglycan hydrolase FlgJ [K02395]
* flgK (EJG51_001525): flagellar hook-associated protein FlgK [K02396]
* flgL (EJG51_001530): flagellar hook-associated protein FlgL [K02397]
* EJG51_002225: flagellin [K02406]
* fliD (EJG51_002215): flagellar filament capping protein FliD [K02407]
* EJG51_001455: flagellar motor protein [K02556]
* motA (EJG51_004665): flagellar motor stator protein MotA [K02556]
* motD (EJG51_001460): flagellar motor protein MotD [K02557]
* motB (EJG51_004660): flagellar motor protein MotB [K02557]
* flgM (EJG51_001470): flagellar biosynthesis anti-sigma factor FlgM [K02398]
* EJG51_001465: flagellar protein FlgN [K02399]
* rpoD (EJG51_003945): RNA polymerase sigma factor RpoD [K03086]
* rpoD (EJG51_007715): RNA polymerase sigma factor RpoD [K03086]
* flhD (EJG51_004680): flagellar transcriptional regulator FlhD [K02403]
* flhC (EJG51_004675): flagellar transcriptional regulator FlhC [K02402]
* EJG51_008675: RNA polymerase factor sigma-54 [K03092]
* EJG51_001450: RNA polymerase sigma factor FliA [K02405]

Name of this pathway: Flagellar assembly - Neoundibacterium piscinae
KEGG pathway upi02040
Class: Cellular Processes > Cell motility
